Pathway: Inositol phosphate metabolism - Hungateiclostridiaceae bacterium KB18
KEGG pathway ruk00562
Organism: Hungateiclostridiaceae bacterium KB18 (Prokaryotes > Bacteria > Clostridia > unclassified Oscillospiraceae)
The steps and any description are KEGG's general ones. This genome's genes are matched to them by orthology.
Class: Metabolism > Carbohydrate metabolism

## Reactions
* 2,4,6/3,5-Pentahydroxycyclohexanone <=> 3D-3,5/4-Trihydroxycyclohexane-1,2-dione. 2,4,6/3,5-Pentahydroxycyclohexanone <=> 3D-3,5/4-Trihydroxycyclohexane-1,2-dione + H2O (R02782, EC 4.2.1.44). Catalysed by inosose dehydratase: A4V00_06875.
* 3-Oxopropanoate => Acetyl-CoA. 3-Oxopropanoate + CoA + NAD+ <=> Acetyl-CoA + CO2 + NADH + H+ (R00705, EC 1.2.1.18, 1.2.1.27). Catalysed by malonate-semialdehyde dehydrogenase (acetylating) / methylmalonate-semialdehyde dehydrogenase: A4V00_00980.
* 3-Oxopropanoate => Acetyl-CoA. 3-Oxopropanoate + CoA + NADP+ <=> Acetyl-CoA + CO2 + NADPH + H+ (R00706, EC 1.2.1.18). Catalysed by malonate-semialdehyde dehydrogenase (acetylating) / methylmalonate-semialdehyde dehydrogenase: A4V00_00980.
* Glycerone phosphate => D-Glyceraldehyde 3-phosphate. D-Glyceraldehyde 3-phosphate <=> Glycerone phosphate (R01015, EC 5.3.1.1). Catalysed by triosephosphate isomerase (TIM): A4V00_04645.
* scyllo-Inositol <=> 2,4,6/3,5-Pentahydroxycyclohexanone. scyllo-Inositol + NADP+ <=> 2,4,6/3,5-Pentahydroxycyclohexanone + NADPH + H+ (R09954, EC 1.1.1.-). Catalysed by scyllo-inositol 2-dehydrogenase (NADP+): A4V00_00685.
